Organism: Micromonospora citrea. Proteins placed by automatic annotation (unreviewed entries).

Sub-pathway: 5-phospho-alpha-D-ribose 1-diphosphate from D-ribose 5-phosphate (route I)
Step 1 of 1: ribose-phosphate diphosphokinase (EC 2.7.6.1). Genes: prs (GA0070606_2477, A0A1C6UNQ6)
  D-ribose 5-phosphate + ATP = 5-phospho-alpha-D-ribose 1-diphosphate + AMP + H(+) [RHEA:15609]

Pathway: 5-phospho-alpha-D-ribose 1-diphosphate biosynthesis (metabolic intermediate biosynthesis) in Micromonospora citrea.
